luteolin biosynthesis

Organism: Linum usitatissimum
Source: FlaxCyc enzyme list, placed on PMN pathways by enzyme name (computationally predicted pathway/genome database)

Reaction steps:
1. (2S)-naringenin + 2-oxoglutarate + dioxygen => apigenin + succinate + CO2 + H2O + H+ (EC 1.14.11.22; RXN-7686)
   no enzyme is linked to this step in the database
2. (2S)-naringenin + dioxygen + NADPH => apigenin + NADP+ + 2 H2O (EC 1.14.13; RXN-7650)
   enzyme: apigenin synthase, encoded by LUS10005878.G, LUS10005879.G
3. apigenin + a reduced [NADPH-hemoprotein reductase] + dioxygen => luteolin + an oxidized [NADPH-hemoprotein reductase] + H2O (EC 1.14.14.82; RXN66-587)
   no enzyme is linked to this step in the database
   follows step 1
4. (2S)-naringenin + dioxygen + NADPH => (2S)-eriodictyol + NADP+ + H2O (EC 1.14.14.82; RXN-7652)
   enzyme: flavonoid 3'-monooxygenase, encoded by LUS10014999.G, LUS10030216.G, LUS10005995.G, LUS10001670.G, LUS10017742.G, LUS10017334.G, LUS10040526.G, LUS10040525.G, LUS10015788.G, LUS10021620.G, LUS10024582.G, LUS10008112.G, LUS10013150.G, LUS10032856.G, LUS10021158.G
5. (2S)-eriodictyol + 2-oxoglutarate + dioxygen => luteolin + succinate + CO2 + H2O (EC 1.14.11.22; RXN-7687)
   no enzyme is linked to this step in the database
6. H+ + (2S)-eriodictyol + NADPH + dioxygen => luteolin + NADP+ + 2 H2O (EC 1.14.13; RXN-7653)
   no enzyme is linked to this step in the database
   follows step 4

Genes (17): LUS10005878.G, LUS10005879.G, LUS10014999.G, LUS10030216.G, LUS10005995.G, LUS10001670.G, LUS10017742.G, LUS10017334.G, LUS10040526.G, LUS10040525.G, LUS10015788.G, LUS10021620.G, LUS10024582.G, LUS10008112.G, LUS10013150.G, LUS10032856.G, LUS10021158.G

Identifier: PWY-5060
Pathway class: Flavone Biosynthesis
Linked pathways: (2S)-naringenin -> flavonoid biosynthesis
Evidence in the reference record: experimental
References: PMID 10652133, 3738520, 11130659, 11516175, 16137727, 2221917, 12782296, 11773526

Summary (from the reference record of this pathway):
General background: Flavones such as apigenin and luteolin represent one of the most abundant and important subclasses of the 9000 flavonoids described so far [PMID 10652133]. Flavones belong to the most widespread compounds in plants and have been found in all major land-plant lineages. The biosynthesis of flavones has been studied intensively because of their contribution to unique physiological and developmental processes in plants. Luteolin has a defined role as a signalling molecule involved in the induction and expression of nodulation genes [PMID 3738520]. Flavones in general have been demonstrated to be significantly involved in the evolvement of the preferred attractant for bee pollinators, i.e. blue flower colours which are restricted to the higher developed angiosperm plant families [PMID 11130659]. In addition, flavones possess antioxidative activity [PMID 11516175] frequently employed in the prevention of cancer and coronary heart disease [PMID 16137727]. About the pathway: The oxidation of flavanones to flavones is catalyzed by flavone synthases introducing a double bound between the C atoms 2 and 3 of the C-ring. Interestingly, the biosynthesis of flavone is carried out by two completely different flavone synthases, i.e. flavone synthase I (EC 1.14.11.22) and flavone synthase II. While flavone synthase II (FNS II), a membrane bound cytochrome P450 dependent monooxygenase is found in many plant families the soluble dioxygenase flavone synthase I (FNS I) has only been isolated from members of the Apiacea family to date [PMID 2221917]. FNS I belongs to the family of 2-oxoglutarate-dependent dioxygenases which are involved in many different metabolic processes of plants, bacteria, fungi and animals [PMID 11516175]. Among the five 2-oxoglutarate-dependent enzymes involved in flavonoid biosynthesis (compare flavonol biosynthesis) FNS I is considered highly pathway specific because of its distinct substrate specificity [PMID 12782296]. The flavone synthases I and II catalyze the 2,3-desaturation of the flavanone in one step, i.e. the formation of apigenin from naringnin and luteollin from eriodictyol, respectively (this pathway). Although it had been suggested that FSN I may catalyze a sequential C3 hydroxylation and dehydration a vicinal desaturation without the release of a free intermediate was experimentally verified [PMID 12782296]. The formation of the dihydroxylated B-ring compound luteolin requires an additional hydroxylation step carried out by the cytochrome P450 dependent monooxygenase flavonoid 3'(β)-hydroxylase [PMID 11773526]. The two possible routes leading to luteolin (via eridictyol or apigenin) are displayed in this pathway.
